Regulation of Wnt / B-catenin signaling by small molecule compounds
Gallus gallus pathway, WikiPathways WP3664
This pathway was inferred from Homo sapiens pathway WP3664.gpml (WP3664_r139127) with a 85.0% conversion rate.
Classified as: gastrointestinal carcinoma; altered Wnt signaling pathway; growth factor signaling pathway

The Wnt/B-catenin pathway begins with Wnt family activation by MBOAT that allows Wnt proteins to translocate out of a cell and bind to FZD and LRP to form a complex. This complex stimulates B-catenin to bind to the TF/LEF complex to regulate gene expression in the cell. Regulation of this pathway takes place at different levels. The Wnt signaling can be inhibited by DKK3, FZD7, SFRP4, FZD8, V3Nter, and Wnt antibodies or FZD antibodies that inhibit FZD and do not allow formation of FZD/LRP/Wnt complex. Another level of regulation is the destruction complex (TNKS/AXIN/GSK3B/APC/CK1a/CK1e) that is regulated by XAV939, DVL, IC261, and Pyrvinium to catalyze the breakdown of B-catenin, inhibiting its binding to the TCF/LEF complex. Several substances including retinoids, glucocorticoids, and ICG-001 inhibit the TCF/LEF complex to stop Wnt/B-catenin signaling pathways from promoting gene transcription. This pathway is based on figure 4 from White et al.


Proteins on this pathway have targeted assays available via the CPTAC Assay Portal.

How the pathway is wired (the order is not curated; it follows the arrows of the diagram):
1. IWP-2 inhibits MBOAT1
2. MBOAT1 leads to WNT1 (dashed line)
3. WNT1 leads to WNT1
4. WNT1 binds LRP1:FZD1 complex
5. V3Nter; WNT antibodies (FZD8, DKK3, SFRP4, FZD7) inhibits WNT1
6. FZD antibodies inhibits LRP1:FZD1 complex
7. DVL PDZ domains (NSC668036) inhibits DVL2
8. DVL2 leads to GSK3B:CK1E:APC:CSNK1A1:CTNNB1:TNKS:AXIN1 {Ub} complex
9. XAV939 inhibits TNKS
10. Pyrvinium leads to CSNK1A1
11. IC261 inhibits CK1E
12. CTNNB1 is converted to degradation
13. (iCRT14, PRK222-815, PRK118-744, NC043, iCRT5, CGP049090, Retinoids, Glucocorticoids, PRK118-310, 1a,25-(OH)2D3, ICG-001, PRK115-584, iCRT3) inhibits LEF1:TCF4:CTNNB1 complex
14. LEF1:TCF4:CTNNB1 complex -> Gene transcription [nucleus] (transcription/translation)

Members (17): FZD8, LEF1, DKK3, SFRP4, FZD7, DVL2, LRP1, MBOAT1, FZD1, GSK3B, WNT1, APC, TCF4, CSNK1A1, CTNNB1, TNKS, AXIN1

Compounds: iCRT14 (PubChem-compound 5967294), NSC668036 (Chemspider 338019), PRK222-815, PRK118-744, IWP-2 (PubChem-compound 2155128), NC043 (CAS 1053172-87-4), iCRT5 (PubChem-compound 71749442), CGP049090 (CHEBI:3556), Retinoids (CHEBI:26537), XAV939 (CHEBI:62878), Pyrvinium (CHEBI:8687), Glucocorticoids (CHEBI:24261), PRK118-310, 1a,25-(OH)2D3 (PubChem-compound 5280453), ICG-001 (PubChem-compound 11238147), PRK115-584, iCRT3 (PubChem-compound 6622273), IC261 (CHEBI:92168)

Notes on components:
- PRK222-815: Identifier Not Found
- PRK118-744: Identifier Not Found
- LRP1: LRP Not Specified
- PRK118-310: Identifier Not Found
- FZD1: FZD Not Specified
- PRK115-584: Identifier Not Found
- WNT1: Wnt Not Specified
References:
- White BD et al. (2012) Dysregulation of Wnt/β-catenin signaling in gastrointestinal cancers. Gastroenterology. PMID 22155636